Clusters of the STRING functional association network
Organism: Citrus x clementina

Receptor-like kinase WAK-like, and Serine-threonine/tyrosine-protein kinase, catalytic domain: V4SG14_9ROSI, V4SML4_9ROSI, V4SPL9_9ROSI, V4SPM3_9ROSI, V4UN10_9ROSI
Mixed, incl. Asparaginase, and PIP2/PIPL1: V4RNK7_9ROSI, V4RWL8_9ROSI, V4S9Z6_9ROSI, V4SDK7_9ROSI, V4SHU7_9ROSI, V4SVE1_9ROSI, V4T5I2_9ROSI, V4T8V1_9ROSI, V4TCM4_9ROSI, V4TDD9_9ROSI, V4TJ07_9ROSI, V4TMS8_9ROSI, V4TS10_9ROSI, V4U0S4_9ROSI, V4U1F3_9ROSI, V4U6F4_9ROSI, V4UGU4_9ROSI, V4UHU0_9ROSI, V4UIL4_9ROSI, V4UM10_9ROSI, V4UQ81_9ROSI, V4UQU3_9ROSI, V4V643_9ROSI, V4W6R8_9ROSI, V4WAP0_9ROSI
Mixed, incl. Asparaginase, and PIP2/PIPL1: V4RWL8_9ROSI, V4SDK7_9ROSI, V4SHU7_9ROSI, V4T5I2_9ROSI, V4T8V1_9ROSI, V4TDD9_9ROSI, V4TMS8_9ROSI, V4TS10_9ROSI, V4U0S4_9ROSI, V4U1F3_9ROSI, V4UGU4_9ROSI, V4UM10_9ROSI, V4UQU3_9ROSI, V4W6R8_9ROSI, V4WAP0_9ROSI
PIP2/PIPL1, and Casparian strip: V4RWL8_9ROSI, V4SHU7_9ROSI, V4T8V1_9ROSI, V4W6R8_9ROSI, V4WAP0_9ROSI
Asparaginase, and Peptide-N4-(N-acetyl-beta-glucosaminyl)asparagine amidase A: V4SDK7_9ROSI, V4T5I2_9ROSI, V4TDD9_9ROSI, V4TS10_9ROSI, V4U0S4_9ROSI, V4UQU3_9ROSI
Mixed, incl. Suppressor of white apricot, and GBBH-like, N-terminal domain superfamily: V4RNK7_9ROSI, V4S9Z6_9ROSI, V4TJ07_9ROSI, V4U6F4_9ROSI, V4UHU0_9ROSI, V4UQ81_9ROSI
Cation/H+ exchanger, and PLC-like phosphodiesterase, TIM beta/alpha-barrel domain superfamily: V4RUN0_9ROSI, V4RWG8_9ROSI, V4S0Q9_9ROSI, V4S4G3_9ROSI, V4S670_9ROSI, V4S732_9ROSI, V4SDT8_9ROSI, V4SMP3_9ROSI, V4SMQ4_9ROSI, V4SNN8_9ROSI, V4SPQ4_9ROSI, V4SSP8_9ROSI, V4STG8_9ROSI, V4STY5_9ROSI, V4SUR8_9ROSI, V4SWP6_9ROSI, V4SXG2_9ROSI, V4SYH6_9ROSI, V4SYQ6_9ROSI, V4SZT7_9ROSI, V4T1I0_9ROSI, V4T526_9ROSI, V4T5Y2_9ROSI, V4T763_9ROSI, V4TBW8_9ROSI, V4TCX7_9ROSI, V4TD01_9ROSI, V4TDI9_9ROSI, V4TE06_9ROSI, V4TH43_9ROSI, V4TH47_9ROSI, V4TH56_9ROSI, V4THC4_9ROSI, V4TM08_9ROSI, V4TP69_9ROSI, V4TS14_9ROSI, V4TSH3_9ROSI, V4U2Q5_9ROSI, V4U7H6_9ROSI, V4UAZ4_9ROSI, V4UCL3_9ROSI, V4UDB1_9ROSI, V4UG96_9ROSI, V4UJL9_9ROSI, V4ULA1_9ROSI, V4UQZ5_9ROSI, V4UVL6_9ROSI, V4V3B3_9ROSI, V4VA00_9ROSI, V4VBG6_9ROSI, V4W168_9ROSI, V4WJ78_9ROSI
Cation/H+ exchanger: V4S4G3_9ROSI, V4SMP3_9ROSI, V4SMQ4_9ROSI, V4SNN8_9ROSI, V4SSP8_9ROSI, V4STG8_9ROSI, V4SUR8_9ROSI, V4SWP6_9ROSI, V4SXG2_9ROSI, V4SZT7_9ROSI, V4T1I0_9ROSI, V4T526_9ROSI, V4T763_9ROSI, V4TBW8_9ROSI, V4TE06_9ROSI, V4TH43_9ROSI, V4TH47_9ROSI, V4TH56_9ROSI, V4TM08_9ROSI, V4TP69_9ROSI, V4TS14_9ROSI, V4U2Q5_9ROSI, V4U7H6_9ROSI, V4UCL3_9ROSI, V4UDB1_9ROSI, V4UJL9_9ROSI, V4ULA1_9ROSI, V4UVL6_9ROSI, V4V3B3_9ROSI, V4VA00_9ROSI, V4WJ78_9ROSI
Cation/H+ exchanger: V4S4G3_9ROSI, V4SMP3_9ROSI, V4SMQ4_9ROSI, V4SSP8_9ROSI, V4STG8_9ROSI, V4SUR8_9ROSI, V4SWP6_9ROSI, V4SXG2_9ROSI, V4SZT7_9ROSI, V4T1I0_9ROSI, V4T526_9ROSI, V4T763_9ROSI, V4TBW8_9ROSI, V4TE06_9ROSI, V4TH43_9ROSI, V4TH47_9ROSI, V4TH56_9ROSI, V4TM08_9ROSI, V4TP69_9ROSI, V4UJL9_9ROSI, V4ULA1_9ROSI, V4UVL6_9ROSI, V4VA00_9ROSI, V4WJ78_9ROSI
Cation/H+ exchanger: V4S4G3_9ROSI, V4SMP3_9ROSI, V4SMQ4_9ROSI, V4SSP8_9ROSI, V4SUR8_9ROSI, V4SWP6_9ROSI, V4SXG2_9ROSI, V4SZT7_9ROSI, V4T1I0_9ROSI, V4T526_9ROSI, V4T763_9ROSI, V4TBW8_9ROSI, V4TE06_9ROSI, V4TH43_9ROSI, V4TH47_9ROSI, V4TH56_9ROSI, V4TP69_9ROSI, V4WJ78_9ROSI
Cation/H+ exchanger: V4S4G3_9ROSI, V4SMP3_9ROSI, V4SUR8_9ROSI, V4SWP6_9ROSI, V4SXG2_9ROSI, V4SZT7_9ROSI, V4T1I0_9ROSI, V4T526_9ROSI, V4T763_9ROSI, V4TBW8_9ROSI, V4TE06_9ROSI, V4TH47_9ROSI, V4TH56_9ROSI
Cation/H+ exchanger: V4S4G3_9ROSI, V4SZT7_9ROSI, V4T526_9ROSI, V4T763_9ROSI, V4TE06_9ROSI, V4TH47_9ROSI, V4TH56_9ROSI
Mixed, incl. TrkA-N domain, and Sodium: V4SNN8_9ROSI, V4U2Q5_9ROSI, V4U7H6_9ROSI, V4UCL3_9ROSI, V4V3B3_9ROSI
Mixed, incl. PLC-like phosphodiesterase, TIM beta/alpha-barrel domain superfamily, and Inositol-polyphosphate 5-phosphatase activity: V4RUN0_9ROSI, V4RWG8_9ROSI, V4S0Q9_9ROSI, V4S670_9ROSI, V4S732_9ROSI, V4SDT8_9ROSI, V4SPQ4_9ROSI, V4STY5_9ROSI, V4SYH6_9ROSI, V4SYQ6_9ROSI, V4T5Y2_9ROSI, V4TCX7_9ROSI, V4TD01_9ROSI, V4TDI9_9ROSI, V4THC4_9ROSI, V4TSH3_9ROSI, V4UAZ4_9ROSI, V4UG96_9ROSI, V4UQZ5_9ROSI, V4VBG6_9ROSI, V4W168_9ROSI
Mixed, incl. Chloroplast envelope membrane protein, CemA, and PLC-like phosphodiesterase, TIM beta/alpha-barrel domain superfamily: V4RUN0_9ROSI, V4RWG8_9ROSI, V4S0Q9_9ROSI, V4S670_9ROSI, V4S732_9ROSI, V4T5Y2_9ROSI, V4TDI9_9ROSI, V4THC4_9ROSI, V4UG96_9ROSI, V4VBG6_9ROSI, V4W168_9ROSI
Mixed, incl. Chloroplast envelope membrane protein, CemA, and TLC ATP/ADP transporter: V4S0Q9_9ROSI, V4S670_9ROSI, V4TDI9_9ROSI, V4THC4_9ROSI, V4VBG6_9ROSI, V4W168_9ROSI
Response to mycotoxin, and Inositol-polyphosphate 5-phosphatase activity: V4SDT8_9ROSI, V4STY5_9ROSI, V4SYH6_9ROSI, V4SYQ6_9ROSI, V4TCX7_9ROSI
Mixed, incl. Methyladenine glycosylase, and Gamma-glutamylaminecyclotransferase: V4S598_9ROSI, V4S7P0_9ROSI, V4SNH4_9ROSI, V4SQ57_9ROSI, V4SSA1_9ROSI, V4SVB1_9ROSI, V4T017_9ROSI, V4T3F1_9ROSI, V4T4U5_9ROSI, V4TCS2_9ROSI, V4TPM1_9ROSI, V4TUJ6_9ROSI, V4TWR8_9ROSI, V4TYE1_9ROSI, V4U5N7_9ROSI, V4UHN1_9ROSI, V4UR90_9ROSI
Mixed, incl. Methyladenine glycosylase, and BCAS3-like: V4S598_9ROSI, V4S7P0_9ROSI, V4SNH4_9ROSI, V4SQ57_9ROSI, V4SVB1_9ROSI, V4T017_9ROSI, V4T4U5_9ROSI, V4TCS2_9ROSI, V4TUJ6_9ROSI, V4UHN1_9ROSI, V4UR90_9ROSI
Methyladenine glycosylase, and Beta-amylase activity: V4S7P0_9ROSI, V4SQ57_9ROSI, V4TCS2_9ROSI, V4TUJ6_9ROSI, V4UR90_9ROSI
Hsp20/alpha crystallin family, and Induction of programmed cell death: V4RRW9_9ROSI, V4S7U4_9ROSI, V4SAX1_9ROSI, V4SB41_9ROSI, V4SHC4_9ROSI, V4SSZ2_9ROSI, V4STL6_9ROSI, V4SU51_9ROSI, V4SZ21_9ROSI, V4SZZ0_9ROSI, V4SZZ5_9ROSI, V4T089_9ROSI, V4T4F9_9ROSI, V4T4X5_9ROSI, V4T557_9ROSI, V4TBF4_9ROSI, V4TCY3_9ROSI, V4TP51_9ROSI, V4TQH8_9ROSI, V4TVM6_9ROSI, V4TX11_9ROSI, V4TX85_9ROSI, V4U6N1_9ROSI, V4U8U1_9ROSI, V4UG49_9ROSI, V4UJD0_9ROSI, V4UJF9_9ROSI, V4UJX4_9ROSI, V4UMA5_9ROSI, V4UPR9_9ROSI, V4UUJ1_9ROSI, V4VLD0_9ROSI, V4W371_9ROSI, V4WCE0_9ROSI
Hsp20/alpha crystallin family, and Induction of programmed cell death: V4S7U4_9ROSI, V4SAX1_9ROSI, V4SHC4_9ROSI, V4SSZ2_9ROSI, V4STL6_9ROSI, V4SZ21_9ROSI, V4T4F9_9ROSI, V4TBF4_9ROSI, V4TCY3_9ROSI, V4TP51_9ROSI, V4TQH8_9ROSI, V4TVM6_9ROSI, V4TX11_9ROSI, V4TX85_9ROSI, V4U6N1_9ROSI, V4U8U1_9ROSI, V4UJD0_9ROSI, V4UJF9_9ROSI, V4UJX4_9ROSI, V4UMA5_9ROSI, V4UPR9_9ROSI, V4UUJ1_9ROSI, V4VLD0_9ROSI, V4WCE0_9ROSI
Gamma-glutamylaminecyclotransferase, and Thioredoxin-like: V4SSA1_9ROSI, V4T3F1_9ROSI, V4TPM1_9ROSI, V4TYE1_9ROSI, V4U5N7_9ROSI
Mixed, incl. SOUL haem-binding protein, and Rejection of pollen from other species: V4RWH0_9ROSI, V4SA77_9ROSI, V4SCP5_9ROSI, V4SNY5_9ROSI, V4SPA4_9ROSI, V4SRT2_9ROSI, V4SU31_9ROSI, V4SZU8_9ROSI, V4TD30_9ROSI, V4TEZ4_9ROSI, V4TKG9_9ROSI, V4TS29_9ROSI, V4TT69_9ROSI, V4TU07_9ROSI, V4U3G9_9ROSI, V4U891_9ROSI, V4UG18_9ROSI, V4UPA4_9ROSI, V4UQA9_9ROSI, V4VR40_9ROSI, V4VRN2_9ROSI
Mixed, incl. Rejection of pollen from other species, and Protein of unknown function (DUF502): V4RWH0_9ROSI, V4SCP5_9ROSI, V4SNY5_9ROSI, V4SPA4_9ROSI, V4SU31_9ROSI, V4SZU8_9ROSI, V4TKG9_9ROSI, V4TS29_9ROSI, V4TU07_9ROSI, V4UG18_9ROSI, V4VR40_9ROSI, V4VRN2_9ROSI
Mixed, incl. Heat shock protein HSP14.7/HSP23.5/HSP23.6-like, and Small heat shock protein: V4S7U4_9ROSI, V4SAX1_9ROSI, V4STL6_9ROSI, V4SZ21_9ROSI, V4T4F9_9ROSI, V4TBF4_9ROSI, V4TQH8_9ROSI, V4TVM6_9ROSI, V4TX11_9ROSI, V4U6N1_9ROSI, V4U8U1_9ROSI, V4UJD0_9ROSI, V4UJF9_9ROSI, V4UPR9_9ROSI, V4UUJ1_9ROSI, V4VLD0_9ROSI, V4WCE0_9ROSI
Mixed, incl. Rejection of pollen from other species, and Copine, C-terminal: V4SCP5_9ROSI, V4TKG9_9ROSI, V4TS29_9ROSI, V4TU07_9ROSI, V4UG18_9ROSI, V4VR40_9ROSI, V4VRN2_9ROSI
Mixed, incl. Protein of unknown function (DUF502), and Basic helix-loop-helix (bHLH) transcription factors ALC-like, plant: V4RWH0_9ROSI, V4SNY5_9ROSI, V4SPA4_9ROSI, V4SU31_9ROSI, V4SZU8_9ROSI
Mixed, incl. Heat shock protein HSP14.7/HSP23.5/HSP23.6-like, and Heat shock protein 21-like: V4S7U4_9ROSI, V4SAX1_9ROSI, V4STL6_9ROSI, V4TQH8_9ROSI, V4TVM6_9ROSI, V4TX11_9ROSI, V4U6N1_9ROSI, V4UJF9_9ROSI, V4UPR9_9ROSI, V4UUJ1_9ROSI, V4VLD0_9ROSI
SOUL haem-binding protein, and Morc, S5 domain 2-like: V4SA77_9ROSI, V4SRT2_9ROSI, V4TD30_9ROSI, V4TEZ4_9ROSI, V4TT69_9ROSI, V4UPA4_9ROSI
Mixed, incl. CRAL-TRIO lipid binding domain, and NRT1/PTR family: V4RTP2_9ROSI, V4S324_9ROSI, V4S411_9ROSI, V4S425_9ROSI, V4S4P6_9ROSI, V4S5D2_9ROSI, V4S5M2_9ROSI, V4S5R2_9ROSI, V4S6H9_9ROSI, V4S6N3_9ROSI, V4S6Q6_9ROSI, V4S9E8_9ROSI, V4SCM9_9ROSI, V4SDI6_9ROSI, V4SEC5_9ROSI, V4SFI1_9ROSI, V4SHV7_9ROSI, V4SI84_9ROSI, V4SL18_9ROSI, V4SL82_9ROSI, V4SLN0_9ROSI, V4SPS2_9ROSI, V4SQ09_9ROSI, V4SRL4_9ROSI, V4SRU2_9ROSI, V4T4X8_9ROSI, V4T794_9ROSI, V4TAF0_9ROSI, V4TB20_9ROSI, V4TCA3_9ROSI, V4TF77_9ROSI, V4TFC4_9ROSI, V4TG73_9ROSI, V4TIB4_9ROSI, V4TJJ0_9ROSI, V4TKU9_9ROSI, V4TL24_9ROSI, V4TM58_9ROSI, V4TM66_9ROSI, V4TRZ7_9ROSI, V4TTP9_9ROSI, V4TUX3_9ROSI, V4TV15_9ROSI, V4TWS1_9ROSI, V4U4B2_9ROSI, V4U943_9ROSI, V4UB55_9ROSI, V4UFR4_9ROSI, V4UHY4_9ROSI, V4UIE1_9ROSI, V4UQP9_9ROSI, V4UTT4_9ROSI, V4VFV0_9ROSI, V4WA74_9ROSI
Mixed, incl. CRAL-TRIO lipid binding domain, and Chaperonin-like RbcX: V4RTP2_9ROSI, V4S324_9ROSI, V4S5D2_9ROSI, V4S5M2_9ROSI, V4S5R2_9ROSI, V4S6N3_9ROSI, V4SCM9_9ROSI, V4SDI6_9ROSI, V4SEC5_9ROSI, V4SHV7_9ROSI, V4SI84_9ROSI, V4SL82_9ROSI, V4SLN0_9ROSI, V4SPS2_9ROSI, V4SQ09_9ROSI, V4SRL4_9ROSI, V4SRU2_9ROSI, V4T4X8_9ROSI, V4TAF0_9ROSI, V4TF77_9ROSI, V4TFC4_9ROSI, V4TG73_9ROSI, V4TIB4_9ROSI, V4TJJ0_9ROSI, V4TKU9_9ROSI, V4TRZ7_9ROSI, V4TTP9_9ROSI, V4U943_9ROSI, V4UB55_9ROSI, V4UFR4_9ROSI, V4UHY4_9ROSI, V4UIE1_9ROSI, V4UQP9_9ROSI, V4UTT4_9ROSI, V4VFV0_9ROSI, V4WA74_9ROSI
CRAL-TRIO lipid binding domain, and Chaperonin-like RbcX: V4RTP2_9ROSI, V4S324_9ROSI, V4S5D2_9ROSI, V4S5M2_9ROSI, V4S6N3_9ROSI, V4SCM9_9ROSI, V4SDI6_9ROSI, V4SHV7_9ROSI, V4SL82_9ROSI, V4SPS2_9ROSI, V4SRU2_9ROSI, V4TAF0_9ROSI, V4TF77_9ROSI, V4TFC4_9ROSI, V4TG73_9ROSI, V4TIB4_9ROSI, V4TJJ0_9ROSI, V4TTP9_9ROSI, V4UB55_9ROSI, V4UFR4_9ROSI, V4UHY4_9ROSI, V4UIE1_9ROSI, V4UTT4_9ROSI, V4WA74_9ROSI
CRAL-TRIO lipid binding domain: V4RTP2_9ROSI, V4S324_9ROSI, V4S5D2_9ROSI, V4S5M2_9ROSI, V4S6N3_9ROSI, V4SDI6_9ROSI, V4SHV7_9ROSI, V4SL82_9ROSI, V4SRU2_9ROSI, V4TAF0_9ROSI, V4TFC4_9ROSI, V4TG73_9ROSI, V4TIB4_9ROSI, V4TTP9_9ROSI, V4UB55_9ROSI, V4UFR4_9ROSI, V4UIE1_9ROSI, V4WA74_9ROSI
Domain in homologues of a S. cerevisiae phosphatidylinositol transfer protein (Sec14p): V4RTP2_9ROSI, V4S324_9ROSI, V4S5D2_9ROSI, V4S5M2_9ROSI, V4S6N3_9ROSI, V4TAF0_9ROSI, V4TIB4_9ROSI, V4UB55_9ROSI, V4UIE1_9ROSI, V4WA74_9ROSI
Mixed, incl. ClpA/B, conserved site 1, and Heat shock protein HSP14.7/HSP23.5/HSP23.6-like: V4STL6_9ROSI, V4TQH8_9ROSI, V4TVM6_9ROSI, V4UJF9_9ROSI, V4UUJ1_9ROSI, V4VLD0_9ROSI
Domain in homologues of a S. cerevisiae phosphatidylinositol transfer protein (Sec14p): V4RTP2_9ROSI, V4S6N3_9ROSI, V4TIB4_9ROSI, V4UB55_9ROSI, V4UIE1_9ROSI
Mixed, incl. Regulation of ketone biosynthetic process, and CND41-like: V4SCM9_9ROSI, V4SPS2_9ROSI, V4TF77_9ROSI, V4TJJ0_9ROSI, V4UHY4_9ROSI, V4UTT4_9ROSI
Mixed, incl. Protein of unknown function (DUF2838), and Proteolipid membrane potential modulator: V4S5R2_9ROSI, V4SEC5_9ROSI, V4SI84_9ROSI, V4SLN0_9ROSI, V4SQ09_9ROSI, V4SRL4_9ROSI, V4T4X8_9ROSI, V4TKU9_9ROSI, V4TRZ7_9ROSI, V4UQP9_9ROSI, V4VFV0_9ROSI
Phosphatidylinositol transfer activity, and Protein of unknown function (DUF2838): V4S5R2_9ROSI, V4SEC5_9ROSI, V4T4X8_9ROSI, V4UQP9_9ROSI, V4VFV0_9ROSI
